MapMan bin: Photosynthesis > calvin cycle > ribulose-1,5-bisphosphat carboxylase/oxygenase (RuBisCo) activity > RuBisCo assembly > CPN60 chaperonin heterodimer > subunit beta
Species: Citrus clementina
Database: MapMan bin assignment (PLAZA 5.0)
Identifier: 1.2.1.2.1.2
Parent bin: Photosynthesis > calvin cycle > ribulose-1,5-bisphosphat carboxylase/oxygenase (RuBisCo) activity > RuBisCo assembly > CPN60 chaperonin heterodimer

Genes assigned to this bin (2):
- LOC18044040 (ruBisCO large subunit-binding protein subunit beta, chloroplastic)
- LOC18051860 (ruBisCO large subunit-binding protein subunit beta, chloroplastic)
